A KEGG organism pathway
Organism: Trichosurus vulpecula (common brushtail) (Eukaryotes > Animals > Mammals > other Metatheria)
Derived from the reference map by orthology, which does not show that the pathway is active here.

Interactions and regulation (reference wiring, genes placed by orthology)
* SEC13/SEC31B/SEC31A binds SEC23A group (SEC23A, SEC23B, SEC24C, SEC24A, SEC24D, SEC24B) and SAR1A/SAR1B.
* PREB activates SAR1A/SAR1B.
* ERO1B activates P4HB group (P4HB, PDIA4, PDIA6, ERP29, TXNDC5, 118830171 [PDIA1]).
* BCAP31 binds the complex of SSR1 group (SSR1, SSR2, SSR4, 118857000 [SSR4]) + SEC61A1 group (SEC61A1, SEC61A2, SEC61B, SEC61G, 118841275 [SEC61G]).
* NPLOC4 binds UFD1/118830029 [UFD1].
* EIF2AK3 phosphorylates EIF2S1.
* EIF2AK3 activates NFE2L2.
* EIF2S1 activates ATF4.
* ATF4 activates DDIT3 and PPP1R15A.
* PPP1R15A inhibits EIF2S1 by dephosphorylation.
* DDIT3 inhibits BCL2.
* NFE2L2 activates DDIT3.
* WFS1 inhibits ATF6/ATF6B.
* ATF6/ATF6B activates DDIT3.
* ERN1 activates TRAF2 and XBP1.
* TRAF2 activates MAP3K5.
* MAP3K5 activates MAP2K7.
* MAP2K7 activates MAPK8/MAPK9/MAPK10.
* XBP1 activates DDIT3.
* BCL2 inhibits BAX/BAK1.
* BAX/BAK1 activates CAPN1/CAPN2.

Genes
* OST4 (118840686): dolichyl-diphosphooligosaccharide---protein glycosyltransferase subunit 4 [K00730]
* MOGS (118855289): mannosyl-oligosaccharide glucosidase [K01228; EC 3.2.1.106]
* MAN1C1 (118835446): mannosyl-oligosaccharide alpha-1,2-mannosidase [K01230; EC 3.2.1.113]
* MAN1A2 (118858477): mannosyl-oligosaccharide alpha-1,2-mannosidase [K01230; EC 3.2.1.113]
* MAN1A1 (118858692): mannosyl-oligosaccharide alpha-1,2-mannosidase [K01230; EC 3.2.1.113]
* CAPN1 (118853516): calpain-1 [K01367; EC 3.4.22.52]
* BAX (118838441): apoptosis regulator BAX [K02159]
* BCL2 (118851532): (RefSeq) apoptosis regulator Bcl-2 [K02161]
* SKP1 (118841367): S-phase kinase-associated protein 1 [K03094]
* TRAF2 (118844724): TNF receptor-associated factor 2 [K03173; EC 2.3.2.27]
* EIF2S1 (118828147): translation initiation factor 2 subunit 1 [K03237]
* 118833198: heat shock cognate 71 kDa protein-like [K03283]
* HSPA8 (118835983): (RefSeq) heat shock cognate 71 kDa protein [K03283]
* 118845756: heat shock cognate 71 kDa protein-like [K03283]
* 118845855: heat shock cognate 71 kDa protein-like isoform X1 [K03283]
* 118846126: heat shock 70 kDa protein 1B-like [K03283]
* 118846127: heat shock 70 kDa protein 1B-like [K03283]
* 118850408: heat shock cognate 71 kDa protein-like [K03283]
* 118852096: heat shock cognate 71 kDa protein-like [K03283]
* 118856191: heat shock 70 kDa protein 1A [K03283]
* HSPA1L (118856565): (RefSeq) heat shock 70 kDa protein 1-like [K03283]
* 118858163: heat shock 70 kDa protein 6-like [K03283]
* CUL1 (118850250): cullin 1 [K03347]
* CAPN2 (118846451): calpain-2 [K03853; EC 3.4.22.53]
* RBX1 (118852353): E3 ubiquitin-protein ligase RBX1 [K03868; EC 2.3.2.32]
* HSP90AA1 (118841754): (RefSeq) heat shock protein HSP 90-alpha [K04079]
* HSP90AB1 (118856587): (RefSeq) heat shock protein HSP 90-beta [K04079]
* ATF4 (118852245): cyclic AMP-dependent transcription factor ATF-4 [K04374]
* MAP3K5 (118857010): mitogen-activated protein kinase kinase kinase 5 [K04426; EC 2.7.11.25]
* MAP2K7 (118834643): mitogen-activated protein kinase kinase 7 [K04431; EC 2.7.12.2]
* MAPK8 (118828245): mitogen-activated protein kinase 8/9/10 (c-Jun N-terminal kinase) [K04440; EC 2.7.11.24]
* MAPK9 (118844016): mitogen-activated protein kinase 8/9/10 (c-Jun N-terminal kinase) [K04440; EC 2.7.11.24]
* MAPK10 (118852741): mitogen-activated protein kinase 8/9/10 (c-Jun N-terminal kinase) [K04440; EC 2.7.11.24]
* DDIT3 (118850381): DNA damage-inducible transcript 3 [K04452]
* UBQLN1 (118830826): ubiquilin [K04523]
* UBQLN3 (118838613): ubiquilin [K04523]
* UBQLN4 (118846624): ubiquilin [K04523]
* UBE2G2 (118858755): ubiquitin-conjugating enzyme E2 G2 [K04555; EC 2.3.2.23]
* PRKN (118855905): parkin [K04556; EC 2.3.2.31]
* SSR4 (118833017): translocon-associated protein subunit delta [K04571]
* 118857000: translocon-associated protein subunit delta [K04571]
* GANAB (118853211): mannosyl-oligosaccharide alpha-1,3-glucosidase [K05546; EC 3.2.1.207]
* NFE2L2 (118836077): nuclear factor erythroid 2-related factor 2 [K05638]
* STT3A (118836128): dolichyl-diphosphooligosaccharide---protein glycosyltransferase [K07151; EC 2.4.99.18]
* STT3B (118850202): dolichyl-diphosphooligosaccharide---protein glycosyltransferase [K07151; EC 2.4.99.18]
* SEC61G (118832392): protein transport protein SEC61 subunit gamma and related proteins [K07342]
* 118841275: protein transport protein SEC61 subunit gamma and related proteins [K07342]
* MBTPS2 (118837927): S2P endopeptidase [K07765; EC 3.4.24.85]
* SAR1A (118828230): GTP-binding protein SAR1 [K07953; EC 3.6.5.-]
* SAR1B (118843326): GTP-binding protein SAR1 [K07953; EC 3.6.5.-]
* CANX (118844406): calnexin [K08054]
* PDIA3 (118827973): protein disulfide-isomerase A3 [K08056; EC 5.3.4.1]
* CALR (118846171): calreticulin [K08057]
* 118846676: calreticulin [K08057]
* MBTPS1 (118843007): membrane-bound transcription factor site-1 protease [K08653; EC 3.4.21.112]
* ERN1 (118847444): serine/threonine-protein kinase/endoribonuclease IRE1 [K08852; EC 2.7.11.1, 3.1.26.-]
* EIF2AK3 (118844047): eukaryotic translation initiation factor 2-alpha kinase 3 [K08860; EC 2.7.11.1]
* XBP1 (118831060): X box-binding protein 1 [K09027]
* ATF6B (118857253): cyclic AMP-dependent transcription factor ATF-6 beta [K09049]
* ATF6 (118845690): cyclic AMP-dependent transcription factor ATF-6 alpha [K09054]
* SEC61B (118830982): protein transport protein SEC61 subunit beta [K09481]
* HSPH1 (118837492): heat shock protein 110kDa [K09485]
* HSPA4L (118854531): heat shock protein 110kDa [K09485]
* HYOU1 (118837620): hypoxia up-regulated 1 [K09486]
* HSPA5 (118841757): endoplasmic reticulum chaperone BiP [K09490; EC 5.6.1.10]
* DNAJA1 (118831039): DnaJ homolog subfamily A member 1 [K09502]
* 118848087: DnaJ homolog subfamily A member 1 [K09502]
* DNAJA2 (118841924): DnaJ homolog subfamily A member 2 [K09503]
* DNAJB1 (118833771): DnaJ homolog subfamily B member 1 [K09507]
* 118855241: DnaJ homolog subfamily B member 1 [K09507]
* DNAJB2 (118849042): DnaJ homolog subfamily B member 2 [K09508]
* 118847334: DnaJ homolog subfamily B member 11 [K09517]
* DNAJB11 (118857325): DnaJ homolog subfamily B member 11 [K09517]
* DNAJB12 (118829097): DnaJ homolog subfamily B member 12 [K09518]
* DNAJC1 (118850446): DnaJ homolog subfamily C member 1 [K09521]
* DNAJC3 (118845654): DnaJ homolog subfamily C member 3 [K09523]
* DNAJC5B (118834744): DnaJ homolog subfamily C member 5 [K09525]
* DNAJC5G (118842379): DnaJ homolog subfamily C member 5 [K09525]
* DNAJC5 (118843260): DnaJ homolog subfamily C member 5 [K09525]
* DNAJC10 (118837256): DnaJ homolog subfamily C member 10 [K09530; EC 1.8.4.-]
* SEC63 (118856232): translocation protein SEC63 [K09540]
* CRYAA (118839867): crystallin, alpha A [K09541]
* CRYAB (118835966): crystallin, alpha B [K09542]
* BAG1 (118831848): BCL2-associated athanogene 1 [K09555]
* BAG2 (118856075): BCL2-associated athanogene 2 [K09556]
* STUB1 (118831582): STIP1 homology and U-box containing protein 1 [K09561; EC 2.3.2.27]
* 118830171: protein disulfide-isomerase A1 [K09580; EC 5.3.4.1]
* P4HB (118845994): protein disulfide-isomerase A1 [K09580; EC 5.3.4.1]
* PDIA4 (118850671): protein disulfide-isomerase A4 [K09582; EC 5.3.4.1]
* PDIA6 (118841838): protein disulfide-isomerase A6 [K09584; EC 5.3.4.1]
* ERP29 (118834889): endoplasmic reticulum protein 29 [K09586]
* LMAN1 (118848749): lectin, mannose-binding 1 [K10080]
* LMAN1L (118829510): lectin, mannose-binding 1-like [K10081]
* LMAN2 (118844091): lectin, mannose-binding 2 [K10082]
* EDEM1 (118830994): ER degradation enhancer, mannosidase alpha-like 1 [K10084]
* 118844298: ER degradation enhancer, mannosidase alpha-like 2 [K10085]
* EDEM3 (118846017): ER degradation enhancer, mannosidase alpha-like 3 [K10086]
* OS9 (118850019): protein OS-9 [K10088]
* FBXO2 (118838782): F-box protein 2 [K10099]
* 118827875: ubiquitin-conjugating enzyme E2 G1 [K10575; EC 2.3.2.23]
* UBE2G1 (118847608): ubiquitin-conjugating enzyme E2 G1 [K10575; EC 2.3.2.23]
* UBE2J1 (118856690): ubiquitin-conjugating enzyme E2 J1 [K10578; EC 2.3.2.23]
* UBE4B (118837420): ubiquitin conjugation factor E4 B [K10597; EC 2.3.2.27]
* SYVN1 (118853518): E3 ubiquitin-protein ligase synoviolin [K10601; EC 2.3.2.27]
* AMFR (118841642): E3 ubiquitin-protein ligase AMFR [K10636; EC 2.3.2.36]
* MARCHF6 (118844612): E3 ubiquitin-protein ligase MARCH6 [K10661; EC 2.3.2.27]
* RNF185 (118850915): E3 ubiquitin-protein ligase RNF5/185 [K10666; EC 2.3.2.27]
* RNF5 (118856189): E3 ubiquitin-protein ligase RNF5/185 [K10666; EC 2.3.2.27]
* RAD23B (118831042): UV excision repair protein RAD23 homolog B isoform X1 [K10839]
* RAD23A (118833520): UV excision repair protein RAD23 homolog A [K10839]
* 118844081: UV excision repair protein RAD23 [K10839]
* SEC61A1 (118832266): protein transport protein SEC61 subunit alpha [K10956]
* SEC61A2 (118851785): protein transport protein SEC61 subunit alpha [K10956]
* ERO1B (118846309): ERO1-like protein beta [K10976; EC 1.8.4.-]
* DERL1 (118852306): Derlin-1 [K11519]
* UGGT1 (118835472): UDP-glucose:glycoprotein glucosyltransferase [K11718; EC 2.4.1.-]
* UGGT2 (118847261): UDP-glucose:glycoprotein glucosyltransferase [K11718; EC 2.4.1.-]
* ATXN3 (118828325): ataxin-3 [K11863; EC 3.4.22.-]
* SEC62 (118846461): translocation protein SEC62 [K12275]
* RPN1 (118832265): dolichyl-diphosphooligosaccharide---protein glycosyltransferase subunit 1 (ribophorin I) [K12666]
* RPN2 (118841530): dolichyl-diphosphooligosaccharide---protein glycosyltransferase subunit 2 (ribophorin II) [K12667]
* DAD1 (118829973): dolichyl-diphosphooligosaccharide---protein glycosyltransferase subunit DAD1/OST2 [K12668]
* DDOST (118835855): dolichyl-diphosphooligosaccharide---protein glycosyltransferase subunit DDOST/WBP1 [K12670]
* SSR1 (118846638): translocon-associated protein subunit alpha [K13249]
* SSR2 (118847880): translocon-associated protein subunit beta [K13250]
* YOD1 (118846413): ubiquitin thioesterase OTU1 [K13719; EC 3.1.2.-]
* TXNDC5 (118834750): thioredoxin domain-containing protein 5 [K13984; EC 5.3.4.1]
* DERL2 (118846304): Derlin-2/3 [K13989]
* DERL3 (118849282): Derlin-2/3 [K13989]
* 118828989: cytoskeleton-associated protein 4 [K13999]
* CKAP4 (118851702): cytoskeleton-associated protein 4 [K13999]
* RRBP1 (118841515): ribosome-binding protein 1 [K14000]
* SIL1 (118843089): nucleotide exchange factor SIL1 [K14001]
* PREB (118841457): prolactin regulatory element-binding protein [K14003]
* SEC13 (118831417): protein transport protein SEC13 [K14004]
* SEC31B (118829364): protein transport protein SEC31 [K14005]
* SEC31A (118853394): protein transport protein SEC31 [K14005]
* SEC23A (118841791): protein transport protein SEC23 [K14006]
* SEC23B (118843100): protein transport protein SEC23 [K14006]
* SEC24C (118829037): protein transport protein SEC24 [K14007]
* SEC24A (118843747): protein transport protein SEC24 [K14007]
* SEC24D (118852964): protein transport protein SEC24 [K14007]
* SEC24B (118853706): protein transport protein SEC24 [K14007]
* ERLEC1 (118843212): endoplasmic reticulum lectin 1 [K14008]
* BCAP31 (118832990): B-cell receptor-associated protein 31 [K14009]
* TRAM1 (118856273): translocating chain-associated membrane protein 1 [K14010]
* UBXN6 (118828614): UBX domain-containing protein 6 [K14011]
* NSFL1C (118844806): UBX domain-containing protein 1 [K14012]
* NPLOC4 (118846428): nuclear protein localization protein 4 [K14015]
* 118830029: ubiquitin fusion degradation protein 1 [K14016]
* UFD1 (118833969): ubiquitin fusion degradation protein 1 [K14016]
* PLAA (118831555): phospholipase A-2-activating protein [K14018]
* PPP1R15A (118839167): (RefSeq) protein phosphatase 1 regulatory subunit 15A [K14019]
* WFS1 (118854172): wolfamin [K14020]
* BAK1 (118857067): Bcl-2 homologous antagonist/killer [K14021]
* SELENOS (118830228): selenoprotein S [K14025]
* SEL1L (118827996): SEL1 protein [K14026]
* SEL1L2 (118843788): SEL1 protein [K14026]
* HERPUD1 (118845103): homocysteine-responsive endoplasmic reticulum-resident ubiquitin-like domain member 1 protein [K14027]
* MAGT1 (118832601): dolichyl-diphosphooligosaccharide---protein glycosyltransferase subunit MAGT1/TUSC3 [K19478]
* TUSC3 (118854553): dolichyl-diphosphooligosaccharide---protein glycosyltransferase subunit MAGT1/TUSC3 [K19478]
* MAN1B1 (118844094): endoplasmic reticulum Man9GlcNAc2 1,2-alpha-mannosidase [K23741; EC 3.2.1.209]
* 118827826: UBX domain-containing protein 1/4 [K24348]
* UBXN4 (118837607): UBX domain-containing protein 1/4 [K24348]
* UBXN1 (118853551): UBX domain-containing protein 1/4 [K24348]
* UBXN2A (118844237): UBX domain-containing protein 2A [K24349]
* UBXN8 (118855370): UBX domain-containing protein 8 [K24351]
* 118831537: oligosaccharyltransferase complex subunit OSTC [K26501]
* OSTC (118855329): oligosaccharyltransferase complex subunit OSTC [K26501]
* TMEM258 (118854356): transmembrane protein 258 [K26502]
* KRTCAP2 (118846903): dolichyl-diphosphooligosaccharide--protein glycosyltransferase subunit KCP2 [K28202]

This pathway is Protein processing in endoplasmic reticulum - Trichosurus vulpecula (common brushtail).
KEGG pathway tvp04141
Class: Genetic Information Processing > Folding, sorting and degradation
